A KEGG organism pathway
Organism: Propithecus coquereli (Coquerel's sifaka) (Eukaryotes > Animals > Mammals > Primates)
Derived from the reference map by orthology, which does not show that the pathway is active here.

Interactions and regulation (reference wiring, genes placed by orthology):
  HHEX acts indirectly on PDX1.
  PDX1 induces expression of NR5A2.
  MNX1 acts indirectly on PDX1.
  ONECUT1 induces expression of PDX1.
  ONECUT1 induces expression of HNF1B and NEUROG3.
  NEUROG3 induces expression of NKX2-2, PAX6, PAX4 and NEUROD1.
  NKX2-2 acts indirectly on NKX6-1.
  HES1 inhibits NEUROG3.
  FOXA2 induces expression of PDX1.
  PDX1 induces expression of NKX6-1 and HNF4A.
  HNF4A induces expression of PKLR and SLC2A2.
  MAFA induces expression of PDX1 and INS.
  PAX6 induces expression of PDX1, GCK and INS.
  HNF1A induces expression of HNF4A, HNF4G and FOXA3.
  NKX2-2 induces expression of INS and GCK.
  NEUROD1 induces expression of INS and GCK.

Genes:
  INS (105816531): insulin [K04526]
  HES1 (105808411): transcription factor HES-1 [K06054]
  HNF4A (105821263): hepatocyte nuclear factor 4-alpha isoform X1 [K07292]
  SLC2A2 (105806978): solute carrier family 2, facilitated glucose transporter member 2 [K07593]
  PDX1 (105814791): pancreas/duodenum homeobox protein 1 [K07594]
  MAFA (105813366): transcription factor MafA [K07595]
  HHEX (105822670): hematopoietically-expressed homeobox protein HHEX [K08024]
  MNX1 (105818210): motor neuron and pancreas homeobox protein 1 [K08025]
  ONECUT1 (105821324): hepatocyte nuclear factor 6 [K08026]
  NR5A2 (105815325): nuclear receptor subfamily 5 group A member 2 isoform X1 [K08027]
  NEUROG3 (105821932): neurogenin-3 [K08028]
  NKX2-2 (105817438): homeobox protein Nkx-2.2 [K08029]
  NKX6-1 (105812681): homeobox protein Nkx-6.1 [K08030]
  PAX6 (105814594): paired box protein Pax-6 isoform X1 [K08031]
  PAX4 (105826715): paired box protein Pax-4 [K08032]
  NEUROD1 (105815893): neurogenic differentiation factor 1 [K08033]
  HNF1B (105813843): hepatocyte nuclear factor 1-beta isoform X1 [K08034]
  FOXA2 (105817450): hepatocyte nuclear factor 3-beta isoform X1 [K08035]
  HNF1A (105815087): hepatocyte nuclear factor 1-alpha isoform X1 [K08036]
  HNF4G (105825375): hepatocyte nuclear factor 4-gamma [K08037]
  FOXA3 (105817499): hepatocyte nuclear factor 3-gamma [K08038]
  BHLHA15 (105806055): class A basic helix-loop-helix protein 15 [K08040]
  PKLR (105821897): pyruvate kinase PKLR [K12406; EC 2.7.1.40]
  GCK (105812466): glucokinase [K12407; EC 2.7.1.2]
  RFX6 (105815004): DNA-binding protein RFX6 [K19521]

The pathway described above: Maturity onset diabetes of the young - Propithecus coquereli (Coquerel's sifaka)
KEGG pathway pcoq04950
Class: Human Diseases > Endocrine and metabolic disease
